A KEGG organism pathway
Organism: Corynebacterium sanguinis (Prokaryotes > Bacteria > Actinomycetota > Corynebacterium)
Projected from a reference pathway through KEGG orthologs, so not all of it need apply to this organism.

Reactions:
* trans-3-Chloro-2-propene-1-ol => trans-3-Chloroallyl aldehyde. trans-3-Chloro-2-propene-1-ol + NAD+ <=> trans-3-Chloroallyl aldehyde + NADH + H+ (R05233, EC 1.1.1.1). Catalysed by alcohol dehydrogenase, propanol-preferring: E3227_04495.
* cis-3-Chloro-2-propene-1-ol => cis-3-Chloroallyl aldehyde. cis-3-Chloro-2-propene-1-ol + NAD+ <=> cis-3-Chloroallyl aldehyde + NADH + H+ (R05234, EC 1.1.1.1). Catalysed by alcohol dehydrogenase, propanol-preferring: E3227_04495.

The pathway described above: Chloroalkane and chloroalkene degradation - Corynebacterium sanguinis
KEGG pathway csan00625
Class: Metabolism > Xenobiotics biodegradation and metabolism
